Organism: Paenibacillus polysaccharolyticus. Proteins placed by automatic annotation (unreviewed entries).

Sub-pathway: 2-oxobutanoate from L-threonine
Step 1 of 1: threonine ammonia-lyase (EC 4.3.1.19). Genes: ilvA (SAMN05720606_114143, A0A1G5KF63)
  L-threonine = 2-oxobutanoate + NH4(+) [RHEA:22108]

Sub-pathway: 2-oxobutanoate from pyruvate
Step 1 of 3: (R)-citramalate synthase (EC 2.3.3.21). Genes: SAMN05720606_12743 (A0A1G5LID5)
  pyruvate + acetyl-CoA + H2O = (3R)-citramalate + CoA + H(+) [RHEA:19045]

Sub-pathway: L-isoleucine from 2-oxobutanoate
Step 1 of 4: acetolactate synthase (EC 2.2.1.6). Genes: SAMN05720606_111235 (A0A1G5JQH6), SAMN05720606_111236 (A0A1G5JR27)
  2 pyruvate + H(+) = (2S)-2-acetolactate + CO2 [RHEA:25249]
Step 2 of 4: ketol-acid reductoisomerase (NADP(+)) (EC 1.1.1.86); ketol-acid reductoisomerase [NAD(P)(+)] (EC 1.1.1.383). Genes: ilvC (SAMN05720606_111237, A0A1G5JPC7)
  (2R)-2,3-dihydroxy-3-methylbutanoate + NADP(+) = (2S)-2-acetolactate + NADPH + H(+) [RHEA:22068]
  (2R,3R)-2,3-dihydroxy-3-methylpentanoate + NADP(+) = (S)-2-ethyl-2-hydroxy-3-oxobutanoate + NADPH + H(+) [RHEA:13493]
Step 3 of 4: dihydroxy-acid dehydratase (EC 4.2.1.9). Genes: ilvD (SAMN05720606_101465, A0A1G5BQ36), ilvD (SAMN05720606_102368, A0A1G5D7G7)
  (2R)-2,3-dihydroxy-3-methylbutanoate = 3-methyl-2-oxobutanoate + H2O [RHEA:24809]
  (2R,3R)-2,3-dihydroxy-3-methylpentanoate = (S)-3-methyl-2-oxopentanoate + H2O [RHEA:27694]
Step 4 of 4: branched-chain-amino-acid transaminase (EC 2.6.1.42). Genes: ilvE (SAMN05720606_1073, A0A1G5HI34)
  L-valine + 2-oxoglutarate = 3-methyl-2-oxobutanoate + L-glutamate [RHEA:24813]
  L-leucine + 2-oxoglutarate = 4-methyl-2-oxopentanoate + L-glutamate [RHEA:18321]
  L-isoleucine + 2-oxoglutarate = (S)-3-methyl-2-oxopentanoate + L-glutamate [RHEA:24801]

Pathway: L-isoleucine biosynthesis (amino-acid biosynthesis) in Paenibacillus polysaccharolyticus.
